Organism: Arabidopsis thaliana
Source: MapMan bin assignment (PLAZA 5.0)

Genes assigned to this bin (1):
- AT1G18340 (basal transcription factor complex subunit-like protein)

MapMan bin: RNA biosynthesis > RNA polymerase II-dependent transcription > transcription initiation > TFIIh basal transcription factor complex > core module > component TFB4
Identifier: 15.3.3.5.1.6
Parent bin: RNA biosynthesis > RNA polymerase II-dependent transcription > transcription initiation > TFIIh basal transcription factor complex > core module
